Pathway: Circadian rhythm - fly - Macaca mulatta (rhesus monkey)
KEGG pathway mcc04711
Organism: Macaca mulatta (rhesus monkey) (Eukaryotes > Animals > Mammals > Primates)
Genes are placed on KEGG's reference pathway by orthology. The organism may not use every step.
Class: Organismal Systems > Environmental adaptation

Circadian rhythm is an internal biological clock, which enables to sustain an approximately 24-hour rhythm in the absence of environmental cues. In the fruit fly Drosophila melanogaster, seven genes that contribute to the central clock function are known: period (per), timeless (tim), Clock (Clk), cycle (cyc), vrille (vri), double-time (dbt), and shaggy (sgg). The core of the circadian clock consists of molecular feedback loops where per and tim gene products (PER and TIM proteins) eventually turn off their own transcription. The CLK/CYC heterodimer activates transcription of per and tim genes, while the PER and TIM repressor proteins accumulate in the cytoplasm. After nuclear entry of PER and TIM, transcription is inhibited by direct binding of the PER/TIM heterodimer to the CLK/CYC heterodimer. This shutoff lasts until the PER and TIM proteins are degraded allowing a new round of transcription to occur.

Interactions and regulation (reference wiring, genes placed by orthology):
- CSNK1E phosphorylates PER2.
- PER2 activates the complex of CSNK1E + PER2.
- The complex of CSNK1E + PER2 changes state to the complex of CSNK1E + PER2.
- The complex of CSNK1E + PER2 changes state to the complex of CSNK1E + PER2.
- The complex of CSNK1E + PER2 inhibits the complex of BMAL1 + CLOCK.
- The complex of BMAL1 + CLOCK induces expression of PER2 and HLF.
- HLF induces expression of CLOCK and BMAL1.
- The complex of LSM12 + ATXN2L/ATXN2 indirectly activates PER2.

Genes:
- CLOCK (697532): circadian locomoter output cycles protein kaput isoform X1 [K02223; EC 2.3.1.48]
- BMAL1 (700464): aryl hydrocarbon receptor nuclear translocator-like protein 1 [K02296]
- PER2 (696476): period circadian protein homolog 2 isoform X2 [K02633]
- GSK3B (713114): glycogen synthase kinase-3 beta isoform X1 [K03083; EC 2.7.11.26]
- CSNK1E (700565): casein kinase I isoform epsilon [K08960; EC 2.7.11.1]
- HLF (706623): hepatic leukemia factor [K09057]
- ATXN2L (708359): ataxin-2-like protein isoform X1 [K23625]
- ATXN2 (710742): ataxin-2 isoform X20 [K23625]
- LSM12 (714219): protein LSM12 [K23643]
